A KEGG organism pathway
Organism: Aerococcus mictus (Prokaryotes > Bacteria > Bacilli > Aerococcus)
The steps and any description are KEGG's general ones. This genome's genes are matched to them by orthology.
Only part of this genome's gene assignments is listed here.

[Reaction sequence 1]
(1) L-Aspartate => 4-Phospho-L-aspartate. ATP + L-Aspartate <=> ADP + 4-Phospho-L-aspartate (R00480, EC 2.7.2.4). Catalysed by aspartate kinase: DBT49_0004600.
(2) 4-Phospho-L-aspartate => L-Aspartate 4-semialdehyde. L-Aspartate 4-semialdehyde + Orthophosphate + NADP+ <=> 4-Phospho-L-aspartate + NADPH + H+ (R02291, EC 1.2.1.11). Catalysed by aspartate-semialdehyde dehydrogenase: DBT49_0002680.
(3) L-Aspartate 4-semialdehyde => (2S,4S)-4-Hydroxy-2,3,4,5-tetrahydrodipicolinate. L-Aspartate 4-semialdehyde + Pyruvate <=> (2S,4S)-4-Hydroxy-2,3,4,5-tetrahydrodipicolinate + H2O (R10147, EC 4.3.3.7). Catalysed by 4-hydroxy-tetrahydrodipicolinate synthase: dapA (DBT49_0002395).
(4) (2S,4S)-4-Hydroxy-2,3,4,5-tetrahydrodipicolinate => 2,3,4,5-Tetrahydrodipicolinate. 2,3,4,5-Tetrahydrodipicolinate + NAD+ + H2O <=> (2S,4S)-4-Hydroxy-2,3,4,5-tetrahydrodipicolinate + NADH + H+ (R04198, EC 1.17.1.8). Catalysed by 4-hydroxy-tetrahydrodipicolinate reductase: dapB (DBT49_0004030). Alternatively: 2,3,4,5-Tetrahydrodipicolinate + NADP+ + H2O <=> (2S,4S)-4-Hydroxy-2,3,4,5-tetrahydrodipicolinate + NADPH + H+ (R04199, EC 1.17.1.8). Catalysed by 4-hydroxy-tetrahydrodipicolinate reductase: dapB.
(5) 2,3,4,5-Tetrahydrodipicolinate => L-2-Amino-6-oxoheptanedioate. L-2-Amino-6-oxoheptanedioate <=> 2,3,4,5-Tetrahydrodipicolinate + H2O (R04336). Non-enzymatic.
(6) L-2-Amino-6-oxoheptanedioate <=> meso-2,6-Diaminoheptanedioate. meso-2,6-Diaminoheptanedioate + NADP+ + H2O <=> L-2-Amino-6-oxoheptanedioate + Ammonia + NADPH + H+ (R02755, EC 1.4.1.16). Catalysed by diaminopimelate dehydrogenase: DBT49_0004360.
(7) meso-2,6-Diaminoheptanedioate => L-Lysine. meso-2,6-Diaminoheptanedioate <=> L-Lysine + CO2 (R00451, EC 4.1.1.20). Catalysed by diaminopimelate decarboxylase: lysA (DBT49_0004355).

[Further reactions]
- N-Succinyl-LL-2,6-diaminoheptanedioate => LL-2,6-Diaminoheptanedioate. N-Succinyl-LL-2,6-diaminoheptanedioate + H2O <=> Succinate + LL-2,6-Diaminoheptanedioate (R02734, EC 3.5.1.18). Catalysed by succinyl-diaminopimelate desuccinylase: DBT49_0002425, DBT49_0005240.
- UDP-N-acetylmuramoyl-L-alanyl-gamma-D-glutamyl-meso-2,6-diaminopimelate => UDP-N-acetylmuramoyl-L-alanyl-D-glutamyl-6-carboxy-L-lysyl-D-alanyl-D-alanine. ATP + UDP-N-acetylmuramoyl-L-alanyl-gamma-D-glutamyl-meso-2,6-diaminopimelate + D-Alanyl-D-alanine <=> ADP + Orthophosphate + UDP-N-acetylmuramoyl-L-alanyl-D-glutamyl-6-carboxy-L-lysyl-D-alanyl-D-alanine (R04617, EC 6.3.2.10). Catalysed by UDP-N-acetylmuramoyl-tripeptide--D-alanyl-D-alanine ligase: murF (DBT49_0008010).
- L-Homoserine <=> L-Aspartate 4-semialdehyde. L-Homoserine + NAD+ <=> L-Aspartate 4-semialdehyde + NADH + H+ (R01773, EC 1.1.1.3). Catalysed by homoserine dehydrogenase: DBT49_0003330.
- L-Homoserine <=> L-Aspartate 4-semialdehyde. L-Homoserine + NADP+ <=> L-Aspartate 4-semialdehyde + NADPH + H+ (R01775, EC 1.1.1.3). Catalysed by homoserine dehydrogenase: DBT49_0003330.

Name of this pathway: Lysine biosynthesis - Aerococcus mictus
KEGG pathway amit00300
Class: Metabolism > Amino acid metabolism

[Modules complete in this genome]
- Lysine biosynthesis, DAP dehydrogenase pathway, aspartate => lysine (M00526)
